Pyrimidine degradation in Halocatena salina AD-1

Genome GCF_023115355.1 (Euryarchaeota); 6 of 7 orthologous groups present.

- SsuD, Pyrimidine monooxygenase RutA (COG2141; EC 1.14.99.46): MW046_RS02020 (WP_247993904.1, 335 aa), MW046_RS02465 (WP_247993988.1, 332 aa), MW046_RS10005 (WP_247992964.1, 325 aa), MW046_RS12045 (WP_247993350.1, 341 aa), MW046_RS12300 (WP_247993396.1, 315 aa), MW046_RS12700 (WP_247993473.1, 337 aa), MW046_RS13370 (WP_247995086.1, 334 aa), MW046_RS14850 (WP_247994941.1, 328 aa), MW046_RS17775 (WP_247995854.1, 335 aa), MW046_RS18620 (WP_247995723.1, 340 aa)
- PncA, Ureidoacrylate amidohydrolase (COG1335; EC 3.5.1.110): MW046_RS10500 (WP_247993058.1, 190 aa), MW046_RS15490 (WP_247995452.1, 210 aa)
- RidA, Enamine deaminase RidA (COG0251; EC 3.5.99.10): MW046_RS00655 (WP_247993648.1, 130 aa), MW046_RS07245 (WP_247994813.1, 62 aa), MW046_RS15170 (WP_247995002.1, 126 aa), MW046_RS16065 (WP_247995550.1, 126 aa)
- NfnB, Malonic semialdehyde reductase (COG0778; EC 1.1.1.298): MW046_RS13150 (WP_247995044.1, 221 aa)
- YdfG, 3-hydroxy acid dehydrogenase (COG4221; 1.1.1.298;EC 1.1.1.381): MW046_RS04340 (WP_247994343.1, 112 aa), MW046_RS18615 (WP_247995722.1, 251 aa)
- UraA, Xanthine/uracil permease (COG2233): MW046_RS18185 (WP_247995643.1, 459 aa)
Not found in this genome: RutF (COG1853)
